Glycerophospholipid metabolism in Acinetobacter gyllenbergii NIPH 230
Subsystem of EMBL GEMs Acinetobacter gyllenbergii NIPH 230, a genome-scale metabolic model of Acinetobacter gyllenbergii NIPH 230. It holds 159 reactions and 17 genes.
The model file names no subsystems; reactions are grouped by the subsystem or pathway that their identifiers have in BiGG, VMH, KEGG or MetaCyc, so a group may be only a fragment of its pathway.

1. 2-acyl-glycerophospho-ethanolamine acyltransferase (n-C12:0)
   2-Acyl-sn-glycero-3-phosphoethanolamine (n-C12:0) + ATP + Dodecanoate (n-C12:0) -> AMP + Phosphatidylethanolamine (didodecanoyl, n-C12:0) + Diphosphate  (cytosol)
   Genes: WP_023269542.1

2. 2-acyl-glycerophospho-ethanolamine acyltransferase (n-C14:0)
   2-Acyl-sn-glycero-3-phosphoethanolamine (n-C14:0) + ATP + Tetradecanoate (n-C14:0) -> AMP + Phosphatidylethanolamine (ditetradecanoyl, n-C14:0) + Diphosphate  (cytosol)
   Genes: WP_023269542.1

3. 2-acyl-glycerophospho-ethanolamine acyltransferase (n-C14:1)
   2-Acyl-sn-glycero-3-phosphoethanolamine (n-C14:1) + ATP + Tetradecenoate (n-C14:1) -> AMP + Phosphatidylethanolamine (ditetradec-7-enoyl, n-C14:1) + Diphosphate  (cytosol)
   Genes: WP_023269542.1

4. 2-acyl-glycerophospho-ethanolamine acyltransferase (n-C16:0), EC 2.3.1.40
   2-Acyl-sn-glycero-3-phosphoethanolamine (n-C16:0) + ATP + Hexadecanoate (n-C16:0) -> AMP + Phosphatidylethanolamine (dihexadecanoyl, n-C16:0) + Diphosphate  (cytosol)
   Genes: WP_023269542.1

5. 2-acyl-glycerophospho-ethanolamine acyltransferase (n-C16:1)
   2-Acyl-sn-glycero-3-phosphoethanolamine (n-C16:1) + ATP + Hexadecenoate (n-C16:1) -> AMP + Phosphatidylethanolamine (dihexadec-9enoyl, n-C16:1) + Diphosphate  (cytosol)
   Genes: WP_023269542.1

6. 2-acyl-glycerophospho-ethanolamine acyltransferase (n-C18:0), EC 2.3.1.40
   2-Acyl-sn-glycero-3-phosphoethanolamine (n-C18:0) + ATP + Octadecanoate (n-C18:0) -> AMP + Phosphatidylethanolamine (dioctadecanoyl, n-C18:0) + Diphosphate  (cytosol)
   Genes: WP_023269542.1

7. 2-acyl-glycerophospho-ethanolamine acyltransferase (n-C18:1)
   2-Acyl-sn-glycero-3-phosphoethanolamine (n-C18:1) + ATP + Octadecenoate (n-C18:1) -> AMP + Phosphatidylethanolamine (dioctadec-11-enoyl, n-C18:1) + Diphosphate  (cytosol)
   Genes: WP_023269542.1

8. 2-acyl-glycerophospho-glycerol acyltransferase (n-C12:0)
   2-Acyl-sn-glycero-3-phosphoglycerol (n-C12:0) + ATP + Dodecanoate (n-C12:0) -> AMP + Phosphatidylglycerol (didodecanoyl, n-C12:0) + Diphosphate  (cytosol)
   Genes: WP_023269542.1

9. 2-acyl-glycerophospho-glycerol acyltransferase (n-C14:0)
   2-Acyl-sn-glycero-3-phosphoglycerol (n-C14:0) + ATP + Tetradecanoate (n-C14:0) -> AMP + Phosphatidylglycerol (ditetradecanoyl, n-C14:0) + Diphosphate  (cytosol)
   Genes: WP_023269542.1

10. 2-acyl-glycerophospho-glycerol acyltransferase (n-C14:1)
   2-Acyl-sn-glycero-3-phosphoglycerol (n-C14:1) + ATP + Tetradecenoate (n-C14:1) -> AMP + Phosphatidylglycerol (ditetradec-7-enoyl, n-C14:1) + Diphosphate  (cytosol)
   Genes: WP_023269542.1

11. 2-acyl-glycerophospho-glycerol acyltransferase (n-C16:0)
   2-Acyl-sn-glycero-3-phosphoglycerol (n-C16:0) + ATP + Hexadecanoate (n-C16:0) -> AMP + Phosphatidylglycerol (dihexadecanoyl, n-C16:0) + Diphosphate  (cytosol)
   Genes: WP_023269542.1

12. 2-acyl-glycerophospho-glycerol acyltransferase (n-C16:1)
   2-Acyl-sn-glycero-3-phosphoglycerol (n-C16:1) + ATP + Hexadecenoate (n-C16:1) -> AMP + Phosphatidylglycerol (dihexadec-9-enoyl, n-C16:1) + Diphosphate  (cytosol)
   Genes: WP_023269542.1

13. 2-acyl-glycerophospho-glycerol acyltransferase (n-C18:0)
   2-Acyl-sn-glycero-3-phosphoglycerol (n-C18:0) + ATP + Octadecanoate (n-C18:0) -> AMP + Phosphatidylglycerol (dioctadecanoyl, n-C18:0) + Diphosphate  (cytosol)
   Genes: WP_023269542.1

14. 2-acyl-glycerophospho-glycerol acyltransferase (n-C18:1)
   2-Acyl-sn-glycero-3-phosphoglycerol (n-C18:1) + ATP + Octadecenoate (n-C18:1) -> AMP + Phosphatidylglycerol (dioctadec-11-enoyl, n-C18:1) + Diphosphate  (cytosol)
   Genes: WP_023269542.1

15. Diacylglycerol kinase (n-C14:0)
   1,2-Diacyl-sn-glycerol (ditetradecanoyl, n-C14:0) + ATP -> ADP + H+ + 1,2-ditetradecanoyl-sn-glycerol 3-phosphate  (cytosol)
   Genes: WP_023271462.1

16. CDP-diacylglycerol synthetase (n-C14:0), EC 2.7.7.41
   CTP + H+ + 1,2-ditetradecanoyl-sn-glycerol 3-phosphate -> CDP-1,2-ditetradecanoylglycerol + Diphosphate  (cytosol)
   Genes: NG55_RS17090 or WP_023269891.1

17. Phosphatidylglycerol synthase (n-C14:0)
   CDP-1,2-ditetradecanoylglycerol + Glycerol 3-phosphate -> CMP + H+ + Phosphatidylglycerophosphate (ditetradecanoyl, n-C14:0)  (cytosol)

18. Phosphatidylglycerol phosphate phosphatase (n-C14:0)
   H2O + Phosphatidylglycerophosphate (ditetradecanoyl, n-C14:0) -> Phosphatidylglycerol (ditetradecanoyl, n-C14:0) + Phosphate  (cytosol)
   Genes: WP_016660077.1

19. Phosphatidylserine syntase (n-C14:0)
   CDP-1,2-ditetradecanoylglycerol + L-Serine -> CMP + H+ + Phosphatidylserine (ditetradecanoyl, n-C14:0)  (cytosol)

20. Phosphatidylserine decarboxylase (n-C14:0)
   H+ + Phosphatidylserine (ditetradecanoyl, n-C14:0) -> CO2 + Phosphatidylethanolamine (ditetradecanoyl, n-C14:0)  (cytosol)

21. Diacylglycerol kinase (n-C14:1)
   1,2-Diacyl-sn-glycerol (ditetradec-7-enoyl, n-C14:1) + ATP -> ADP + H+ + 1,2-ditetradec-7-enoyl-sn-glycerol 3-phosphate  (cytosol)
   Genes: WP_023271462.1

22. CDP-diacylglycerol synthetase (n-C14:1), EC 2.7.7.41
   CTP + H+ + 1,2-ditetradec-7-enoyl-sn-glycerol 3-phosphate -> CDP-1,2-ditetradec-7-enoylglycerol + Diphosphate  (cytosol)
   Genes: NG55_RS17090 or WP_023269891.1

23. Phosphatidylglycerol synthase (n-C14:1)
   CDP-1,2-ditetradec-7-enoylglycerol + Glycerol 3-phosphate -> CMP + H+ + Phosphatidylglycerophosphate (ditetradec-7-enoyl, n-C14:1)  (cytosol)

24. Phosphatidylglycerol phosphate phosphatase (n-C14:1)
   H2O + Phosphatidylglycerophosphate (ditetradec-7-enoyl, n-C14:1) -> Phosphatidylglycerol (ditetradec-7-enoyl, n-C14:1) + Phosphate  (cytosol)
   Genes: WP_016660077.1

25. Phosphatidylserine syntase (n-C14:1)
   CDP-1,2-ditetradec-7-enoylglycerol + L-Serine -> CMP + H+ + Phosphatidylserine (ditetradec-7-enoyl, n-C14:1)  (cytosol)

26. Phosphatidylserine decarboxylase (n-C14:1)
   H+ + Phosphatidylserine (ditetradec-7-enoyl, n-C14:1) -> CO2 + Phosphatidylethanolamine (ditetradec-7-enoyl, n-C14:1)  (cytosol)

27. Diacylglycerol kinase (n-C16:1)
   1,2-Diacyl-sn-glycerol (dihexadec-9-enoyl, n-C16:1) + ATP -> ADP + H+ + 1,2-dihexadec-9-enoyl-sn-glycerol 3-phosphate  (cytosol)
   Genes: WP_023271462.1

28. CDP-diacylglycerol synthetase (n-C16:1), EC 2.7.7.41
   CTP + H+ + 1,2-dihexadec-9-enoyl-sn-glycerol 3-phosphate -> CDP-1,2-dihexadec-9-enoylglycerol + Diphosphate  (cytosol)
   Genes: NG55_RS17090 or WP_023269891.1

29. Phosphatidylglycerol synthase (n-C16:1), EC 2.7.8.5
   CDP-1,2-dihexadec-9-enoylglycerol + Glycerol 3-phosphate -> CMP + H+ + Phosphatidylglycerophosphate (dihexadec-9-enoyl, n-C16:1)  (cytosol)
   Genes: WP_005240109.1

30. Phosphatidylglycerol phosphate phosphatase (n-C16:1), EC 3.1.3.27
   H2O + Phosphatidylglycerophosphate (dihexadec-9-enoyl, n-C16:1) -> Phosphatidylglycerol (dihexadec-9-enoyl, n-C16:1) + Phosphate  (cytosol)
   Genes: WP_016660077.1

31. Phosphatidylserine syntase (n-C16:1), EC 2.7.8.8
   CDP-1,2-dihexadec-9-enoylglycerol + L-Serine -> CMP + H+ + Phosphatidylserine (dihexadec-9-enoyl, n-C16:1)  (cytosol)
   Genes: pssA

32. Phosphatidylserine decarboxylase (n-C16:1), EC 4.1.1.65
   H+ + Phosphatidylserine (dihexadec-9-enoyl, n-C16:1) -> CO2 + Phosphatidylethanolamine (dihexadec-9enoyl, n-C16:1)  (cytosol)
   Genes: WP_023271097.1

33. Glycerophosphodiester phosphodiesterase (Glycerophosphocholine), EC 3.1.4.46
   Sn-Glycero-3-phosphocholine + H2O -> Choline + Glycerol 3-phosphate + H+  (cytosol)
   Genes: NG55_RS17355

34. Glycerol-3-phosphate acyltransferase (C12:0), EC 2.3.1.15
   Dodecanoyl-ACP (n-C12:0ACP) + Glycerol 3-phosphate -> 1-dodecanoyl-sn-glycerol 3-phosphate + Acyl carrier protein  (cytosol)
   Genes: WP_023271263.1

35. 1-tetradecanoyl-sn-glycerol 3-phosphate O-acyltransferase (n-C12:0), EC 2.3.1.51
   1-dodecanoyl-sn-glycerol 3-phosphate + Dodecanoyl-ACP (n-C12:0ACP) -> Acyl carrier protein + 1,2-didodecanoyl-sn-glycerol 3-phosphate  (cytosol)

36. CDP-diacylglycerol synthetase (n-C12:0), EC 2.7.7.41
   CTP + H+ + 1,2-didodecanoyl-sn-glycerol 3-phosphate -> CDP-1,2-didodecanoylglycerol + Diphosphate  (cytosol)
   Genes: NG55_RS17090 or WP_023269891.1

37. Phosphatidylglycerol synthase (n-C12:0), EC 2.7.8.5
   CDP-1,2-didodecanoylglycerol + Glycerol 3-phosphate -> CMP + H+ + Phosphatidylglycerophosphate (didodecanoyl, n-C12:0)  (cytosol)
   Genes: WP_005240109.1

38. Phosphatidylglycerol phosphate phosphatase (n-C14:0), EC 3.1.3.27
   H2O + Phosphatidylglycerophosphate (didodecanoyl, n-C12:0) -> Phosphatidylglycerol (didodecanoyl, n-C12:0) + Phosphate  (cytosol)
   Genes: WP_016660077.1

39. Phosphatidylserine syntase (n-C12:0), EC 2.7.8.8
   CDP-1,2-didodecanoylglycerol + L-Serine -> CMP + H+ + Phosphatidylserine (didodecanoyl, n-C12:0)  (cytosol)
   Genes: pssA

40. Phosphatidylserine decarboxylase (n-C12:0), EC 4.1.1.65
   H+ + Phosphatidylserine (didodecanoyl, n-C12:0) -> CO2 + Phosphatidylethanolamine (didodecanoyl, n-C12:0)  (cytosol)
   Genes: WP_023271097.1

41. Phosphatidate phosphatase (n-C12:0)
   H2O + 1,2-didodecanoyl-sn-glycerol 3-phosphate -> 1,2-Diacyl-sn-glycerol (didodecanoyl, n-C12:0) + Phosphate  (cytosol)

42. Diacylglycerol kinase (n-C12:0)
   1,2-Diacyl-sn-glycerol (didodecanoyl, n-C12:0) + ATP -> ADP + H+ + 1,2-didodecanoyl-sn-glycerol 3-phosphate  (cytosol)
   Genes: WP_023271462.1

43. Glycerol-3-phosphate acyltransferase (C14:0), EC 2.3.1.15
   Glycerol 3-phosphate + Myristoyl-ACP (n-C14:0ACP) -> 1-tetradecanoyl-sn-glycerol 3-phosphate + Acyl carrier protein  (cytosol)

44. 1-tetradecanoyl-sn-glycerol 3-phosphate O-acyltransferase (n-C14:0), EC 2.3.1.51
   1-tetradecanoyl-sn-glycerol 3-phosphate + Myristoyl-ACP (n-C14:0ACP) -> Acyl carrier protein + 1,2-ditetradecanoyl-sn-glycerol 3-phosphate  (cytosol)

45. Glycerol-3-phosphate acyltransferase (C14:1), EC 2.3.1.15
   Glycerol 3-phosphate + Cis-tetradec-7-enoyl-[acyl-carrier protein] (n-C14:1) -> 1-tetradec-7-enoyl-sn-glycerol 3-phosphate + Acyl carrier protein  (cytosol)

46. 1-tetradec-7-enoyl-sn-glycerol 3-phosphate O-acyltransferase (n-C14:1), EC 2.3.1.51
   1-tetradec-7-enoyl-sn-glycerol 3-phosphate + Cis-tetradec-7-enoyl-[acyl-carrier protein] (n-C14:1) -> Acyl carrier protein + 1,2-ditetradec-7-enoyl-sn-glycerol 3-phosphate  (cytosol)

47. Glycerol-3-phosphate acyltransferase (C16:0), EC 2.3.1.15
   Glycerol 3-phosphate + Palmitoyl-ACP (n-C16:0ACP) -> 1-hexadecanoyl-sn-glycerol 3-phosphate + Acyl carrier protein  (cytosol)
   Genes: WP_023271263.1

48. 1-hexadecanoyl-sn-glycerol 3-phosphate O-acyltransferase (n-C16:0), EC 2.3.1.51
   1-hexadecanoyl-sn-glycerol 3-phosphate + Palmitoyl-ACP (n-C16:0ACP) -> Acyl carrier protein + 1,2-dihexadecanoyl-sn-glycerol 3-phosphate  (cytosol)
   Genes: WP_016540712.1 or WP_016541488.1

49. CDP-diacylglycerol synthetase (n-C16:0), EC 2.7.7.41
   CTP + H+ + 1,2-dihexadecanoyl-sn-glycerol 3-phosphate -> CDP-1,2-dihexadecanoylglycerol + Diphosphate  (cytosol)
   Genes: NG55_RS17090 or WP_023269891.1

50. CDPPT160
   CDP-1,2-dihexadecanoylglycerol + Myo-Inositol -> CMP + H+ + Phosphatidyl 1D myo inositol  (cytosol)

51. Phosphatidylglycerol synthase (n-C16:0), EC 2.7.8.5
   CDP-1,2-dihexadecanoylglycerol + Glycerol 3-phosphate -> CMP + H+ + Phosphatidylglycerophosphate (dihexadecanoyl, n-C16:0)  (cytosol)
   Genes: WP_005240109.1

52. Phosphatidylglycerol phosphate phosphatase (n-C16:0), EC 3.1.3.27
   H2O + Phosphatidylglycerophosphate (dihexadecanoyl, n-C16:0) -> Phosphatidylglycerol (dihexadecanoyl, n-C16:0) + Phosphate  (cytosol)
   Genes: WP_016660077.1

53. Phosphatidylserine syntase (n-C16:0), EC 2.7.8.8
   CDP-1,2-dihexadecanoylglycerol + L-Serine -> CMP + H+ + Phosphatidylserine (dihexadecanoyl, n-C16:0)  (cytosol)
   Genes: pssA

54. Phosphatidylserine decarboxylase (n-C16:0), EC 4.1.1.65
   H+ + Phosphatidylserine (dihexadecanoyl, n-C16:0) -> CO2 + Phosphatidylethanolamine (dihexadecanoyl, n-C16:0)  (cytosol)
   Genes: WP_023271097.1

55. Phosphatidate phosphatase (n-C16:0), EC 3.1.3.4
   H2O + 1,2-dihexadecanoyl-sn-glycerol 3-phosphate -> 1,2-Diacyl-sn-glycerol (dihexadecanoyl, n-C16:0) + Phosphate  (cytosol)
   Genes: WP_023271050.1

56. Diacylglycerol kinase (n-C16:0), EC 2.7.1.107
   1,2-Diacyl-sn-glycerol (dihexadecanoyl, n-C16:0) + ATP -> ADP + H+ + 1,2-dihexadecanoyl-sn-glycerol 3-phosphate  (cytosol)
   Genes: WP_023271462.1

57. Glycerol-3-phosphate acyltransferase (C16:1), EC 2.3.1.15
   Glycerol 3-phosphate + Cis-hexadec-9-enoyl-[acyl-carrier protein] (n-C16:1) -> 1-hexadec-9-enoyl-sn-glycerol 3-phosphate + Acyl carrier protein  (cytosol)
   Genes: WP_023271263.1

58. 1-hexadec-7-enoyl-sn-glycerol 3-phosphate O-acyltransferase (n-C16:1), EC 2.3.1.51
   1-hexadec-9-enoyl-sn-glycerol 3-phosphate + Cis-hexadec-9-enoyl-[acyl-carrier protein] (n-C16:1) -> Acyl carrier protein + 1,2-dihexadec-9-enoyl-sn-glycerol 3-phosphate  (cytosol)
   Genes: WP_016541488.1

59. Glycerol-3-phosphate acyltransferase (C18:0), EC 2.3.1.15
   Glycerol 3-phosphate + Octadecanoyl-ACP (n-C18:0ACP) -> 1-octadecanoyl-sn-glycerol 3-phosphate + Acyl carrier protein  (cytosol)
   Genes: WP_023271263.1

60. 1-octadecanoyl-sn-glycerol 3-phosphate O-acyltransferase (n-C18:0), EC 2.3.1.51
   1-octadecanoyl-sn-glycerol 3-phosphate + Octadecanoyl-ACP (n-C18:0ACP) -> Acyl carrier protein + 1,2-dioctadecanoyl-sn-glycerol 3-phosphate  (cytosol)
   Genes: WP_016541488.1

61. CDP-diacylglycerol synthetase (n-C18:0), EC 2.7.7.41
   CTP + H+ + 1,2-dioctadecanoyl-sn-glycerol 3-phosphate -> CDP-1,2-dioctadecanoylglycerol + Diphosphate  (cytosol)
   Genes: NG55_RS17090 or WP_023269891.1

62. Phosphatidylglycerol synthase (n-C18:0), EC 2.7.8.5
   CDP-1,2-dioctadecanoylglycerol + Glycerol 3-phosphate -> CMP + H+ + Phosphatidylglycerophosphate (dioctadecanoyl, n-C18:0)  (cytosol)
   Genes: WP_005240109.1

63. Phosphatidylglycerol phosphate phosphatase (n-C18:0), EC 3.1.3.27
   H2O + Phosphatidylglycerophosphate (dioctadecanoyl, n-C18:0) -> Phosphatidylglycerol (dioctadecanoyl, n-C18:0) + Phosphate  (cytosol)
   Genes: WP_016660077.1

64. Phosphatidylserine syntase (n-C18:0), EC 2.7.8.8
   CDP-1,2-dioctadecanoylglycerol + L-Serine -> CMP + H+ + Phosphatidylserine (dioctadecanoyl, n-C18:0)  (cytosol)
   Genes: pssA

65. Phosphatidylserine decarboxylase (n-C18:0), EC 4.1.1.65
   H+ + Phosphatidylserine (dioctadecanoyl, n-C18:0) -> CO2 + Phosphatidylethanolamine (dioctadecanoyl, n-C18:0)  (cytosol)
   Genes: WP_023271097.1

66. Phosphatidate phosphatase (n-C18:0)
   H2O + 1,2-dioctadecanoyl-sn-glycerol 3-phosphate -> 1,2-Diacyl-sn-glycerol (dioctadecanoyl, n-C18:0) + Phosphate  (cytosol)

67. Diacylglycerol kinase (n-C18:0)
   1,2-Diacyl-sn-glycerol (dioctadecanoyl, n-C18:0) + ATP -> ADP + H+ + 1,2-dioctadecanoyl-sn-glycerol 3-phosphate  (cytosol)
   Genes: WP_023271462.1

68. Glycerol-3-phosphate acyltransferase (C18:1), EC 2.3.1.15
   Glycerol 3-phosphate + Cis-octadec-11-enoyl-[acyl-carrier protein] (n-C18:1) -> 1-octadec-11-enoyl-sn-glycerol 3-phosphate + Acyl carrier protein  (cytosol)
   Genes: WP_023271263.1

69. 1-octadec-7-enoyl-sn-glycerol 3-phosphate O-acyltransferase (n-C18:1), EC 2.3.1.51
   1-octadec-11-enoyl-sn-glycerol 3-phosphate + Cis-octadec-11-enoyl-[acyl-carrier protein] (n-C18:1) -> Acyl carrier protein + 1,2-dioctadec-11-enoyl-sn-glycerol 3-phosphate  (cytosol)
   Genes: WP_016541488.1

70. CDP-diacylglycerol synthetase (n-C18:1), EC 2.7.7.41
   CTP + H+ + 1,2-dioctadec-11-enoyl-sn-glycerol 3-phosphate -> CDP-1,2-dioctadec-11-enoylglycerol + Diphosphate  (cytosol)
   Genes: NG55_RS17090 or WP_023269891.1

71. Phosphatidylglycerol synthase (n-C18:1), EC 2.7.8.5
   CDP-1,2-dioctadec-11-enoylglycerol + Glycerol 3-phosphate -> CMP + H+ + Phosphatidylglycerophosphate (dioctadec-11-enoyl, n-C18:1)  (cytosol)
   Genes: WP_005240109.1

72. Phosphatidylglycerol phosphate phosphatase (n-C18:1), EC 3.1.3.27
   H2O + Phosphatidylglycerophosphate (dioctadec-11-enoyl, n-C18:1) -> Phosphatidylglycerol (dioctadec-11-enoyl, n-C18:1) + Phosphate  (cytosol)
   Genes: WP_016660077.1

73. Phosphatidylserine syntase (n-C18:1), EC 2.7.8.8
   CDP-1,2-dioctadec-11-enoylglycerol + L-Serine -> CMP + H+ + Phosphatidylserine (dioctadec-11-enoyl, n-C18:1)  (cytosol)
   Genes: pssA

74. Phosphatidylserine decarboxylase (n-C18:1), EC 4.1.1.65
   H+ + Phosphatidylserine (dioctadec-11-enoyl, n-C18:1) -> CO2 + Phosphatidylethanolamine (dioctadec-11-enoyl, n-C18:1)  (cytosol)
   Genes: WP_023271097.1

75. Phosphatidate phosphatase (n-C18:1)
   H2O + 1,2-dioctadec-11-enoyl-sn-glycerol 3-phosphate -> 1,2-Diacyl-sn-glycerol (dioctadec-11-enoyl, n-C18:1) + Phosphate  (cytosol)

76. Diacylglycerol kinase (n-C18:1)
   1,2-Diacyl-sn-glycerol (dioctadec-11-enoyl, n-C18:1) + ATP -> ADP + H+ + 1,2-dioctadec-11-enoyl-sn-glycerol 3-phosphate  (cytosol)
   Genes: WP_023271462.1

77. Glycerophosphodiester phosphodiesterase (Glycerophosphoethanolamine), EC 3.1.4.46
   Sn-Glycero-3-phosphoethanolamine + H2O -> Ethanolamine + Glycerol 3-phosphate + H+  (cytosol)
   Genes: NG55_RS17355 or NG55_RS12775

78. Glycerophosphodiester phosphodiesterase (Glycerophosphoserine), EC 3.1.4.46
   Glycerophosphoserine + H2O -> Glycerol 3-phosphate + H+ + L-Serine  (cytosol)
   Genes: NG55_RS17355

79. Glycerophosphodiester phosphodiesterase (Glycerophosphoglycerol), EC 3.1.4.46
   Glycerophosphoglycerol + H2O -> Glycerol + Glycerol 3-phosphate + H+  (cytosol)
   Genes: NG55_RS17355

80. Glycerophosphodiester phosphodiesterase (Glycerophosphoinositol), EC 3.1.4.44
   Sn-Glycero-3-phospho-1-inositol + H2O -> Glycerol 3-phosphate + H+ + Myo-Inositol  (cytosol)
   Genes: NG55_RS17355

81. Phosphatidylglycerol phosphate phosphatase (periplasm, n-C14:0), EC 3.1.3.27
   H2O + Phosphatidylglycerophosphate (didodecanoyl, n-C12:0) -> Phosphatidylglycerol (didodecanoyl, n-C12:0) + Phosphate  (periplasm)
   Genes: WP_016660077.1

82. Cardiolipin synthase (periplasmic, n-C12:0)
   2 Phosphatidylglycerol (didodecanoyl, n-C12:0) <-> Cardiolipin (tetradodecanoyl, n-C12:0) + Glycerol  (periplasm)
   Genes: WP_016660470.1

83. Cardiolipin hydrolase (periplasm, n-C12:0)
   Cardiolipin (tetradodecanoyl, n-C12:0) + H2O -> H+ + 1,2-didodecanoyl-sn-glycerol 3-phosphate + Phosphatidylglycerol (didodecanoyl, n-C12:0)  (periplasm)

84. Phospholipase A2 (phosphatidate, n-C12:0) (periplasm), EC 3.1.1.4
   H2O + 1,2-didodecanoyl-sn-glycerol 3-phosphate -> 1-dodecanoyl-sn-glycerol 3-phosphate + Dodecanoate (n-C12:0) + H+  (periplasm)
   Genes: NG55_RS01390

85. Lysophospholipase L1 (2-acylglycerophosphotidate, n-C12:0) (periplasm), EC 3.1.1.5
   1-dodecanoyl-sn-glycerol 3-phosphate + H2O -> Dodecanoate (n-C12:0) + Glycerol 3-phosphate + H+  (periplasm)
   Genes: WP_016541246.1

86. Phospholipase A1 (phosphatidylglycerol, n-C12:0) (periplasm)
   H2O + Phosphatidylglycerol (didodecanoyl, n-C12:0) -> 2-Acyl-sn-glycero-3-phosphoglycerol (n-C12:0) + Dodecanoate (n-C12:0) + H+  (periplasm)
   Genes: NG55_RS01390

87. Phospholipase A2 (phosphatidylglycerol, n-C12:0) (periplasm)
   H2O + Phosphatidylglycerol (didodecanoyl, n-C12:0) -> 1-Acyl-sn-glycero-3-phosphoglycerol (n-C12:0) + Dodecanoate (n-C12:0) + H+  (periplasm)
   Genes: NG55_RS01390

88. Lysophospholipase L1 (2-acylglycerophosphoglycerol, n-C12:0) (periplasm)
   1-Acyl-sn-glycero-3-phosphoglycerol (n-C12:0) + H2O -> Dodecanoate (n-C12:0) + Glycerophosphoglycerol + H+  (periplasm)
   Genes: WP_016541246.1

89. Cardiolipin synthase (periplasmic, n-C14:0)
   2 Phosphatidylglycerol (ditetradecanoyl, n-C14:0) <-> Cardiolipin (tetratetradecanoyl, n-C14:0) + Glycerol  (periplasm)
   Genes: WP_016660470.1

90. Cardiolipin hydrolase (periplasm, n-C14:0)
   Cardiolipin (tetratetradecanoyl, n-C14:0) + H2O -> H+ + 1,2-ditetradecanoyl-sn-glycerol 3-phosphate + Phosphatidylglycerol (ditetradecanoyl, n-C14:0)  (periplasm)

91. Phosphatidate phosphatase (periplasmic, n-C14:0)
   H2O + 1,2-ditetradecanoyl-sn-glycerol 3-phosphate -> 1,2-Diacyl-sn-glycerol (ditetradecanoyl, n-C14:0) + Phosphate  (periplasm)

92. Phospholipase A2 (phosphatidate, n-C14:0) (periplasm), EC 3.1.1.4
   H2O + 1,2-ditetradecanoyl-sn-glycerol 3-phosphate -> 1-tetradecanoyl-sn-glycerol 3-phosphate + H+ + Tetradecanoate (n-C14:0)  (periplasm)
   Genes: NG55_RS01390

93. Lysophospholipase L1 (2-acylglycerophosphotidate, n-C14:0) (periplasm), EC 3.1.1.5
   1-tetradecanoyl-sn-glycerol 3-phosphate + H2O -> Glycerol 3-phosphate + H+ + Tetradecanoate (n-C14:0)  (periplasm)
   Genes: WP_016541246.1

94. Phospholipase A1 (phosphatidylglycerol, n-C14:0) (periplasm)
   H2O + Phosphatidylglycerol (ditetradecanoyl, n-C14:0) -> 2-Acyl-sn-glycero-3-phosphoglycerol (n-C14:0) + H+ + Tetradecanoate (n-C14:0)  (periplasm)
   Genes: NG55_RS01390

95. Phospholipase A2 (phosphatidylglycerol, n-C14:0) (periplasm)
   H2O + Phosphatidylglycerol (ditetradecanoyl, n-C14:0) -> 1-Acyl-sn-glycero-3-phosphoglycerol (n-C14:0) + H+ + Tetradecanoate (n-C14:0)  (periplasm)
   Genes: NG55_RS01390

96. Lysophospholipase L1 (2-acylglycerophosphoglycerol, n-C14:0) (periplasm)
   1-Acyl-sn-glycero-3-phosphoglycerol (n-C14:0) + H2O -> Glycerophosphoglycerol + H+ + Tetradecanoate (n-C14:0)  (periplasm)
   Genes: WP_016541246.1

97. Cardiolipin synthase (periplasmic, n-C14:1)
   2 Phosphatidylglycerol (ditetradec-7-enoyl, n-C14:1) <-> Cardiolipin (tetratetradec-7-enoyl, n-C14:1) + Glycerol  (periplasm)
   Genes: WP_016660470.1

98. Cardiolipin hydrolase (periplasm, n-C14:1)
   Cardiolipin (tetratetradec-7-enoyl, n-C14:1) + H2O -> H+ + 1,2-ditetradec-7-enoyl-sn-glycerol 3-phosphate + Phosphatidylglycerol (ditetradec-7-enoyl, n-C14:1)  (periplasm)

99. Phosphatidate phosphatase (periplasmic, n-C14:1)
   H2O + 1,2-ditetradec-7-enoyl-sn-glycerol 3-phosphate -> 1,2-Diacyl-sn-glycerol (ditetradec-7-enoyl, n-C14:1) + Phosphate  (periplasm)

100. Phospholipase A2 (phosphatidate, n-C14:1) (periplasm), EC 3.1.1.4
   H2O + 1,2-ditetradec-7-enoyl-sn-glycerol 3-phosphate -> 1-tetradec-7-enoyl-sn-glycerol 3-phosphate + H+ + Tetradecenoate (n-C14:1)  (periplasm)
   Genes: NG55_RS01390

101. Lysophospholipase L1 (2-acylglycerophosphotidate, n-C14:1) (periplasm), EC 3.1.1.5
   1-tetradec-7-enoyl-sn-glycerol 3-phosphate + H2O -> Glycerol 3-phosphate + H+ + Tetradecenoate (n-C14:1)  (periplasm)
   Genes: WP_016541246.1

102. Phospholipase A1 (phosphatidylglycerol, n-C14:1) (periplasm)
   H2O + Phosphatidylglycerol (ditetradec-7-enoyl, n-C14:1) -> 2-Acyl-sn-glycero-3-phosphoglycerol (n-C14:1) + H+ + Tetradecenoate (n-C14:1)  (periplasm)
   Genes: NG55_RS01390

103. Phospholipase A2 (phosphatidylglycerol, n-C14:1) (periplasm)
   H2O + Phosphatidylglycerol (ditetradec-7-enoyl, n-C14:1) -> 1-Acyl-sn-glycero-3-phosphoglycerol (n-C14:1) + H+ + Tetradecenoate (n-C14:1)  (periplasm)
   Genes: NG55_RS01390

104. Lysophospholipase L1 (2-acylglycerophosphoglycerol, n-C14:1) (periplasm)
   1-Acyl-sn-glycero-3-phosphoglycerol (n-C14:1) + H2O -> Glycerophosphoglycerol + H+ + Tetradecenoate (n-C14:1)  (periplasm)
   Genes: WP_016541246.1

105. Cardiolipin synthase (periplasmic, n-C16:0)
   2 Phosphatidylglycerol (dihexadecanoyl, n-C16:0) <-> Cardiolipin (tetrahexadecanoyl, n-C16:0) + Glycerol  (periplasm)
   Genes: WP_016660470.1

106. Cardiolipin hydrolase (periplasm, n-C16:0)
   Cardiolipin (tetrahexadecanoyl, n-C16:0) + H2O -> H+ + 1,2-dihexadecanoyl-sn-glycerol 3-phosphate + Phosphatidylglycerol (dihexadecanoyl, n-C16:0)  (periplasm)

107. Phospholipase A2 (phosphatidate, n-C16:0) (periplasm), EC 3.1.1.4
   H2O + 1,2-dihexadecanoyl-sn-glycerol 3-phosphate -> 1-hexadecanoyl-sn-glycerol 3-phosphate + H+ + Hexadecanoate (n-C16:0)  (periplasm)
   Genes: NG55_RS01390

108. Lysophospholipase L1 (2-acylglycerophosphotidate, n-C16:0) (periplasm), EC 3.1.1.5
   1-hexadecanoyl-sn-glycerol 3-phosphate + H2O -> Glycerol 3-phosphate + H+ + Hexadecanoate (n-C16:0)  (periplasm)
   Genes: WP_016541246.1

109. Phospholipase A1 (phosphatidylglycerol, n-C16:0) (periplasm)
   H2O + Phosphatidylglycerol (dihexadecanoyl, n-C16:0) -> 2-Acyl-sn-glycero-3-phosphoglycerol (n-C16:0) + H+ + Hexadecanoate (n-C16:0)  (periplasm)
   Genes: NG55_RS01390

110. Phospholipase A2 (phosphatidylglycerol, n-C16:0) (periplasm)
   H2O + Phosphatidylglycerol (dihexadecanoyl, n-C16:0) -> 1-Acyl-sn-glycero-3-phosphoglycerol (n-C16:0) + H+ + Hexadecanoate (n-C16:0)  (periplasm)
   Genes: NG55_RS01390

111. Lysophospholipase L1 (2-acylglycerophosphoglycerol, n-C16:0) (periplasm)
   1-Acyl-sn-glycero-3-phosphoglycerol (n-C16:0) + H2O -> Glycerophosphoglycerol + H+ + Hexadecanoate (n-C16:0)  (periplasm)
   Genes: WP_016541246.1

112. Cardiolipin synthase (periplasmic, n-C16:1)
   2 Phosphatidylglycerol (dihexadec-9-enoyl, n-C16:1) <-> Cardiolipin (tetrahexadec-9-enoyl, n-C16:1) + Glycerol  (periplasm)
   Genes: WP_016660470.1

113. Cardiolipin hydrolase (periplasm, n-C16:1)
   Cardiolipin (tetrahexadec-9-enoyl, n-C16:1) + H2O -> H+ + 1,2-dihexadec-9-enoyl-sn-glycerol 3-phosphate + Phosphatidylglycerol (dihexadec-9-enoyl, n-C16:1)  (periplasm)

114. Phospholipase A2 (phosphatidate, n-C16:1) (periplasm)
   H2O + 1,2-dihexadec-9-enoyl-sn-glycerol 3-phosphate -> 1-hexadec-9-enoyl-sn-glycerol 3-phosphate + H+ + Hexadecenoate (n-C16:1)  (periplasm)
   Genes: NG55_RS01390

115. Lysophospholipase L1 (2-acylglycerophosphotidate, n-C16:1) (periplasm)
   1-hexadec-9-enoyl-sn-glycerol 3-phosphate + H2O -> Glycerol 3-phosphate + H+ + Hexadecenoate (n-C16:1)  (periplasm)
   Genes: WP_016541246.1

116. Phospholipase A1 (phosphatidylglycerol, n-C16:1) (periplasm)
   H2O + Phosphatidylglycerol (dihexadec-9-enoyl, n-C16:1) -> 2-Acyl-sn-glycero-3-phosphoglycerol (n-C16:1) + H+ + Hexadecenoate (n-C16:1)  (periplasm)
   Genes: NG55_RS01390

117. Phospholipase A2 (phosphatidylglycerol, n-C16:1) (periplasm)
   H2O + Phosphatidylglycerol (dihexadec-9-enoyl, n-C16:1) -> 1-Acyl-sn-glycero-3-phosphoglycerol (n-C16:1) + H+ + Hexadecenoate (n-C16:1)  (periplasm)
   Genes: NG55_RS01390

118. Lysophospholipase L1 (2-acylglycerophosphoglycerol, n-C16:1) (periplasm)
   1-Acyl-sn-glycero-3-phosphoglycerol (n-C16:1) + H2O -> Glycerophosphoglycerol + H+ + Hexadecenoate (n-C16:1)  (periplasm)
   Genes: WP_016541246.1

119. Cardiolipin synthase (periplasmic, n-C18:0)
   2 Phosphatidylglycerol (dioctadecanoyl, n-C18:0) <-> Cardiolipin (tetraoctadecanoyl, n-C18:0) + Glycerol  (periplasm)
   Genes: WP_016660470.1

120. Cardiolipin hydrolase (periplasm, n-C18:0)
   Cardiolipin (tetraoctadecanoyl, n-C18:0) + H2O -> H+ + 1,2-dioctadecanoyl-sn-glycerol 3-phosphate + Phosphatidylglycerol (dioctadecanoyl, n-C18:0)  (periplasm)

121. Phospholipase A2 (phosphatidate, n-C18:0) (periplasm), EC 3.1.1.4
   H2O + 1,2-dioctadecanoyl-sn-glycerol 3-phosphate -> 1-octadecanoyl-sn-glycerol 3-phosphate + H+ + Octadecanoate (n-C18:0)  (periplasm)
   Genes: NG55_RS01390

122. Lysophospholipase L1 (2-acylglycerophosphotidate, n-C18:0) (periplasm), EC 3.1.1.5
   1-octadecanoyl-sn-glycerol 3-phosphate + H2O -> Glycerol 3-phosphate + H+ + Octadecanoate (n-C18:0)  (periplasm)
   Genes: WP_016541246.1

123. Phospholipase A1 (phosphatidylglycerol, n-C18:0) (periplasm)
   H2O + Phosphatidylglycerol (dioctadecanoyl, n-C18:0) -> 2-Acyl-sn-glycero-3-phosphoglycerol (n-C18:0) + H+ + Octadecanoate (n-C18:0)  (periplasm)
   Genes: NG55_RS01390

124. Phospholipase A2 (phosphatidylglycerol, n-C18:0) (periplasm)
   H2O + Phosphatidylglycerol (dioctadecanoyl, n-C18:0) -> 1-Acyl-sn-glycero-3-phosphoglycerol (n-C18:0) + H+ + Octadecanoate (n-C18:0)  (periplasm)
   Genes: NG55_RS01390

125. Lysophospholipase L1 (2-acylglycerophosphoglycerol, n-C18:0) (periplasm)
   1-Acyl-sn-glycero-3-phosphoglycerol (n-C18:0) + H2O -> Glycerophosphoglycerol + H+ + Octadecanoate (n-C18:0)  (periplasm)
   Genes: WP_016541246.1

126. Cardiolipin synthase (periplasmic, n-C18:1)
   2 Phosphatidylglycerol (dioctadec-11-enoyl, n-C18:1) <-> Cardiolipin (tetraoctadec-11-enoyl, n-C18:1) + Glycerol  (periplasm)
   Genes: WP_016660470.1

127. Cardiolipin hydrolase (periplasm, n-C18:1)
   Cardiolipin (tetraoctadec-11-enoyl, n-C18:1) + H2O -> H+ + 1,2-dioctadec-11-enoyl-sn-glycerol 3-phosphate + Phosphatidylglycerol (dioctadec-11-enoyl, n-C18:1)  (periplasm)

128. Phospholipase A2 (phosphatidate, n-C18:1) (periplasm)
   H2O + 1,2-dioctadec-11-enoyl-sn-glycerol 3-phosphate -> 1-octadec-11-enoyl-sn-glycerol 3-phosphate + H+ + Octadecenoate (n-C18:1)  (periplasm)
   Genes: NG55_RS01390

129. Lysophospholipase L1 (2-acylglycerophosphotidate, n-C18:1) (periplasm)
   1-octadec-11-enoyl-sn-glycerol 3-phosphate + H2O -> Glycerol 3-phosphate + H+ + Octadecenoate (n-C18:1)  (periplasm)
   Genes: WP_016541246.1

130. Phospholipase A1 (phosphatidylglycerol, n-C18:1) (periplasm)
   H2O + Phosphatidylglycerol (dioctadec-11-enoyl, n-C18:1) -> 2-Acyl-sn-glycero-3-phosphoglycerol (n-C18:1) + H+ + Octadecenoate (n-C18:1)  (periplasm)
   Genes: NG55_RS01390

131. Phospholipase A2 (phosphatidylglycerol, n-C18:1) (periplasm)
   H2O + Phosphatidylglycerol (dioctadec-11-enoyl, n-C18:1) -> 1-Acyl-sn-glycero-3-phosphoglycerol (n-C18:1) + H+ + Octadecenoate (n-C18:1)  (periplasm)
   Genes: NG55_RS01390

132. Lysophospholipase L1 (2-acylglycerophosphoglycerol, n-C18:1) (periplasm)
   1-Acyl-sn-glycero-3-phosphoglycerol (n-C18:1) + H2O -> Glycerophosphoglycerol + H+ + Octadecenoate (n-C18:1)  (periplasm)
   Genes: WP_016541246.1

133. Phosphatidylglycerol phosphate phosphatase (periplasm, n-C14:0)
   H2O + Phosphatidylglycerophosphate (ditetradecanoyl, n-C14:0) -> Phosphatidylglycerol (ditetradecanoyl, n-C14:0) + Phosphate  (periplasm)
   Genes: WP_016660077.1

134. Phosphatidylglycerol phosphate phosphatase (periplasm, n-C14:1)
   H2O + Phosphatidylglycerophosphate (ditetradec-7-enoyl, n-C14:1) -> Phosphatidylglycerol (ditetradec-7-enoyl, n-C14:1) + Phosphate  (periplasm)
   Genes: WP_016660077.1

135. Phosphatidylglycerol phosphate phosphatase (periplasm, n-C16:0), EC 3.1.3.27
   H2O + Phosphatidylglycerophosphate (dihexadecanoyl, n-C16:0) -> Phosphatidylglycerol (dihexadecanoyl, n-C16:0) + Phosphate  (periplasm)
   Genes: WP_016660077.1

136. Phosphatidylglycerol phosphate phosphatase (periplasm, n-C16:1), EC 3.1.3.27
   H2O + Phosphatidylglycerophosphate (dihexadec-9-enoyl, n-C16:1) -> Phosphatidylglycerol (dihexadec-9-enoyl, n-C16:1) + Phosphate  (periplasm)
   Genes: WP_016660077.1

137. Phosphatidylglycerol phosphate phosphatase (periplasm, n-C18:0), EC 3.1.3.27
   H2O + Phosphatidylglycerophosphate (dioctadecanoyl, n-C18:0) -> Phosphatidylglycerol (dioctadecanoyl, n-C18:0) + Phosphate  (periplasm)
   Genes: WP_016660077.1

138. Phosphatidylglycerol phosphate phosphatase (periplasm, n-C18:1), EC 3.1.3.27
   H2O + Phosphatidylglycerophosphate (dioctadec-11-enoyl, n-C18:1) -> Phosphatidylglycerol (dioctadec-11-enoyl, n-C18:1) + Phosphate  (periplasm)
   Genes: WP_016660077.1

139. Phospholipase A1 (phosphatidylethanolamine, n-C12:0) (periplasm)
   H2O + Phosphatidylethanolamine (didodecanoyl, n-C12:0) -> 2-Acyl-sn-glycero-3-phosphoethanolamine (n-C12:0) + Dodecanoate (n-C12:0) + H+  (periplasm)
   Genes: NG55_RS01390

140. Phospholipase A1 (phosphatidylethanolamine, n-C14:0) (periplasm)
   H2O + Phosphatidylethanolamine (ditetradecanoyl, n-C14:0) -> 2-Acyl-sn-glycero-3-phosphoethanolamine (n-C14:0) + H+ + Tetradecanoate (n-C14:0)  (periplasm)
   Genes: NG55_RS01390

141. Phospholipase A1 (phosphatidylethanolamine, n-C14:1) (periplasm)
   H2O + Phosphatidylethanolamine (ditetradec-7-enoyl, n-C14:1) -> 2-Acyl-sn-glycero-3-phosphoethanolamine (n-C14:1) + H+ + Tetradecenoate (n-C14:1)  (periplasm)
   Genes: NG55_RS01390

142. Phospholipase A1 (phosphatidylethanolamine, n-C16:0) (periplasm), EC 3.1.1.32
   H2O + Phosphatidylethanolamine (dihexadecanoyl, n-C16:0) -> 2-Acyl-sn-glycero-3-phosphoethanolamine (n-C16:0) + H+ + Hexadecanoate (n-C16:0)  (periplasm)
   Genes: NG55_RS01390

143. Phospholipase A1 (phosphatidylethanolamine, n-C16:1) (periplasm)
   H2O + Phosphatidylethanolamine (dihexadec-9enoyl, n-C16:1) -> 2-Acyl-sn-glycero-3-phosphoethanolamine (n-C16:1) + H+ + Hexadecenoate (n-C16:1)  (periplasm)
   Genes: NG55_RS01390

144. Phospholipase A1 (phosphatidylethanolamine, n-C18:0) (periplasm), EC 3.1.1.32
   H2O + Phosphatidylethanolamine (dioctadecanoyl, n-C18:0) -> 2-Acyl-sn-glycero-3-phosphoethanolamine (n-C18:0) + H+ + Octadecanoate (n-C18:0)  (periplasm)
   Genes: NG55_RS01390

145. Phospholipase A1 (phosphatidylethanolamine, n-C18:1) (periplasm)
   H2O + Phosphatidylethanolamine (dioctadec-11-enoyl, n-C18:1) -> 2-Acyl-sn-glycero-3-phosphoethanolamine (n-C18:1) + H+ + Octadecenoate (n-C18:1)  (periplasm)
   Genes: NG55_RS01390

146. Phospholipase A2 (phosphatidylethanolamine, n-C12:0) (periplasm)
   H2O + Phosphatidylethanolamine (didodecanoyl, n-C12:0) -> 1-Acyl-sn-glycero-3-phosphoethanolamine (n-C12:0) + Dodecanoate (n-C12:0) + H+  (periplasm)
   Genes: NG55_RS01390

147. Lysophospholipase L1 (2-acylglycerophosphoethanolamine, n-C12:0) (periplasm)
   1-Acyl-sn-glycero-3-phosphoethanolamine (n-C12:0) + H2O -> Dodecanoate (n-C12:0) + Sn-Glycero-3-phosphoethanolamine + H+  (periplasm)
   Genes: WP_016541246.1

148. Phospholipase A2 (phosphatidylethanolamine, n-C14:0) (periplasm)
   H2O + Phosphatidylethanolamine (ditetradecanoyl, n-C14:0) -> 1-Acyl-sn-glycero-3-phosphoethanolamine (n-C14:0) + H+ + Tetradecanoate (n-C14:0)  (periplasm)
   Genes: NG55_RS01390

149. Lysophospholipase L1 (2-acylglycerophosphoethanolamine, n-C14:0) (periplasm)
   1-Acyl-sn-glycero-3-phosphoethanolamine (n-C14:0) + H2O -> Sn-Glycero-3-phosphoethanolamine + H+ + Tetradecanoate (n-C14:0)  (periplasm)
   Genes: WP_016541246.1

150. Phospholipase A2 (phosphatidylethanolamine, n-C14:1) (periplasm)
   H2O + Phosphatidylethanolamine (ditetradec-7-enoyl, n-C14:1) -> 1-Acyl-sn-glycero-3-phosphoethanolamine (n-C14:1) + H+ + Tetradecenoate (n-C14:1)  (periplasm)
   Genes: NG55_RS01390

151. Lysophospholipase L1 (2-acylglycerophosphoethanolamine, n-C14:1) (periplasm)
   1-Acyl-sn-glycero-3-phosphoethanolamine (n-C14:1) + H2O -> Sn-Glycero-3-phosphoethanolamine + H+ + Tetradecenoate (n-C14:1)  (periplasm)
   Genes: WP_016541246.1

152. Phospholipase A2 (phosphatidylethanolamine, n-C16:0) (periplasm)
   H2O + Phosphatidylethanolamine (dihexadecanoyl, n-C16:0) -> 1-Acyl-sn-glycero-3-phosphoethanolamine (n-C16:0) + H+ + Hexadecanoate (n-C16:0)  (periplasm)
   Genes: NG55_RS01390

153. Lysophospholipase L1 (2-acylglycerophosphoethanolamine, n-C16:0) (periplasm)
   1-Acyl-sn-glycero-3-phosphoethanolamine (n-C16:0) + H2O -> Sn-Glycero-3-phosphoethanolamine + H+ + Hexadecanoate (n-C16:0)  (periplasm)
   Genes: WP_016541246.1

154. Phospholipase A2 (phosphatidylethanolamine, n-C16:1) (periplasm)
   H2O + Phosphatidylethanolamine (dihexadec-9enoyl, n-C16:1) -> 1-Acyl-sn-glycero-3-phosphoethanolamine (n-C16:1) + H+ + Hexadecenoate (n-C16:1)  (periplasm)
   Genes: NG55_RS01390

155. Lysophospholipase L1 (2-acylglycerophosphoethanolamine, n-C16:1) (periplasm)
   1-Acyl-sn-glycero-3-phosphoethanolamine (n-C16:1) + H2O -> Sn-Glycero-3-phosphoethanolamine + H+ + Hexadecenoate (n-C16:1)  (periplasm)
   Genes: WP_016541246.1

156. Phospholipase A2 (phosphatidylethanolamine, n-C18:0) (periplasm)
   H2O + Phosphatidylethanolamine (dioctadecanoyl, n-C18:0) -> 1-Acyl-sn-glycero-3-phosphoethanolamine (n-C18:0) + H+ + Octadecanoate (n-C18:0)  (periplasm)
   Genes: NG55_RS01390

157. Lysophospholipase L1 (2-acylglycerophosphoethanolamine, n-C18:0) (periplasm)
   1-Acyl-sn-glycero-3-phosphoethanolamine (n-C18:0) + H2O -> Sn-Glycero-3-phosphoethanolamine + H+ + Octadecanoate (n-C18:0)  (periplasm)
   Genes: WP_016541246.1

158. Phospholipase A2 (phosphatidylethanolamine, n-C18:1) (periplasm)
   H2O + Phosphatidylethanolamine (dioctadec-11-enoyl, n-C18:1) -> 1-Acyl-sn-glycero-3-phosphoethanolamine (n-C18:1) + H+ + Octadecenoate (n-C18:1)  (periplasm)
   Genes: NG55_RS01390

159. Lysophospholipase L1 (2-acylglycerophosphoethanolamine, n-C18:1) (periplasm)
   1-Acyl-sn-glycero-3-phosphoethanolamine (n-C18:1) + H2O -> Sn-Glycero-3-phosphoethanolamine + H+ + Octadecenoate (n-C18:1)  (periplasm)
   Genes: WP_016541246.1